Butyrivibrio proteoclasticus B316

Carbohydrate-active enzymes of this genome, by CAZy family (locus or protein name [GenBank protein]).
Taxonomy ID: 515622
Lineage: cellular organisms; Bacteria; Bacillati; Bacillota; Clostridia; Lachnospirales; Lachnospiraceae; Butyrivibrio; Butyrivibrio proteoclasticus
Glycoside Hydrolases (GH) in 117 proteins; GlycosylTransferases (GT) in 115 proteins; Polysaccharide Lyases (PL) in 6 proteins; Carbohydrate Esterases (CE) in 11 proteins; Carbohydrate-Binding Modules (CBM) in 32 proteins

GH1 (1): bpr_I1685 [ADL34422.1]
GH2 (9): bpr_I0199 [ADL32949.1]; bpr_I0279 [ADL33027.1]; bpr_I0691 [ADL33434.1]; bpr_I1687 [ADL34424.1]; bpr_I1699 [ADL34436.1]; bpr_III237 [ADL35923.1]; bpr_I0175 [ADL32925.1]; bpr_I0680 [ADL33425.1]; bpr_III209 [ADL35895.1]
GH3 (10): bpr_I0138 [ADL32888.1]; bpr_I0184 [ADL32934.1]; bpr_I0693 [ADL33436.1]; bpr_I0847 [ADL33589.1]; bpr_I0912 [ADL33654.1]; bpr_I1795 [ADL34531.1]; bpr_I2095 [ADL34828.1]; bpr_I2096 [ADL34829.1]; bpr_III208 [ADL35894.1]; bpr_III218 [ADL35904.1]
GH5 (2): bpr_I0299 [ADL33047.1]; bpr_I0728 [ADL33471.1]
GH5+CBM2 (1): bpr_I1710 [ADL34447.1]
GH8 (1): bpr_I1513 [ADL34250.1]
GH9 (2): bpr_I1593 [ADL34330.1]; bpr_I2796 (fragment) [ADL35526.1]
GH9+CBM3+CBM2 (1): bpr_I1500 [ADL34237.1]
GH10 (3): bpr_I0304 [ADL33052.1]; bpr_I1083 [ADL33823.1]; bpr_I1740 [ADL34477.1]
GH10+CBM13+CBM2+CEnc (1): bpr_I1008 [ADL33750.1]
GH13 (7): bpr_I0135 [ADL32885.1]; bpr_I0729 [ADL33472.1]; bpr_I1840 [ADL34575.1]; bpr_I2261 [ADL34994.1]; bpr_I0700 [ADL33443.1]; bpr_I0777 [ADL33520.1]; bpr_I1494 [ADL34231.1]
GH13+CBM26+CBM26 (1): bpr_I1087 [ADL33827.1]
GH16 (2): bpr_I1522 [ADL34259.1]; bpr_I2326 [ADL35059.1]
GH18 (1): bpr_I0271 [ADL33019.1]
GH25 (5): bpr_I0190 [ADL32940.1]; bpr_I2126 [ADL34859.1]; bpr_I0544 [ADL33290.1]; bpr_I1326 [ADL34064.1]; bpr_I1569 [ADL34306.1]
GH27 (2): bpr_I0090 [ADL32841.1]; bpr_I0205 [ADL32954.1]
GH28 (2): bpr_I2505 [ADL35238.1]; bpr_I2854 [ADL35584.1]
GH29 (1): bpr_III015 [ADL35705.1]
GH30 (1): bpr_I2937 [ADL35667.1]
GH30+GH43 (1): bpr_I2935 (fragment) [ADL35665.1]
GH31 (5): bpr_I0701 [ADL33444.1]; bpr_I1018 [ADL33760.1]; bpr_I1974 [ADL34708.1]; bpr_I2860 [ADL35590.1]; bpr_III199 [ADL35885.1]
GH32 (3): bpr_I1703 [ADL34440.1]; bpr_I1953 [ADL34687.1]; bpr_I1704 [ADL34441.1]
GH35 (2): bpr_I0938 [ADL33680.1]; bpr_I2006 [ADL34740.1]
GH36 (3): bpr_I0788 [ADL33531.1]; bpr_I2883 [ADL35613.1]; bpr_III065 [ADL35754.1]
GH38 (1): bpr_III017 [ADL35707.1]
GH39 (1): bpr_III060 [ADL35749.1]
GH43 (6): bpr_I0036 [ADL32788.1]; bpr_I0675 [ADL33420.1]; bpr_I1585 [ADL34322.1]; bpr_I1784 [ADL34520.1]; bpr_I0301 [ADL33049.1]; α-L-arabinofuranosidase (Xsa43E;bpr_I2319) [ADL35052.1]
GH43+CBM6 (1): bpr_I0302 [ADL33050.1]
GH43+CBM6+CBM36+GH10+CBM13+CBM2 (1): bpr_I0737 [ADL33480.1]
GH43+CBM91 (2): bpr_I1584 [ADL34321.1]; bpr_I2257 [ADL34990.1]
GH51 (2): bpr_I0017 [ADL32769.1]; bpr_I0329 [ADL33077.1]
GH53+CBM61 (2): bpr_I2041 [ADL34775.1]; bpr_III093 [ADL35781.1]
GH55 (1): laminarin-degrading enzyme (bpr_I0587) [ADL33332.1]
GH67 (1): bpr_I0177 [ADL32927.1]
GH77 (1): bpr_I2429 [ADL35162.1]
GH78 (4): bpr_I0911 [ADL33653.1]; bpr_I1686 [ADL34423.1]; bpr_I2480 [ADL35213.1]; bpr_III158 [ADL35844.1]
GH88 (1): bpr_I2145 [ADL34878.1]
GH94 (2): bpr_I2447 [ADL35180.1]; bpr_III152 [ADL35838.1]
GH95 (1): bpr_III163 [ADL35849.1]
GH105 (3): bpr_I0233 [ADL32982.1]; bpr_III020 [ADL35710.1]; bpr_I2500 [ADL35233.1]
GH112 (1): β-galactoside phosphorylase (bpr_I0232) [ADL32981.1]
GH115 (3): bpr_I0179 [ADL32929.1]; bpr_I1081 [ADL33821.1]; bpr_I1151 [ADL33891.1]
GH120 (2): bpr_I0113 [ADL32864.1]; bpr_I1754 [ADL34490.1]
GH127 (1): bpr_I2715 [ADL35447.1]
GH146 (1): bpr_I0687 [ADL33431.1]
GH154 (1): bpr_I2144 [ADL34877.1]
GHnc (1): bpr_I2515 (Ugl88B) [ADL35248.1]
GT1 (2): bpr_IV015 [ADL36380.1]; bpr_I2387 + bpr_I2386 [ADL35119.1]
GT2 (53): bpr_I0357 [ADL33105.1]; bpr_I0384 [ADL33132.1]; bpr_I0390 [ADL33138.1]; bpr_I0456 [ADL33204.1]; bpr_I0465 [ADL33213.1]; bpr_I0499 [ADL33246.1]; bpr_I0520 [ADL33266.1]; bpr_I0525 [ADL33271.1]; bpr_I0529 [ADL33275.1]; bpr_I0552 [ADL33298.1]; bpr_I0555 [ADL33301.1]; bpr_I0556 [ADL33302.1]; bpr_I0559 [ADL33305.1]; bpr_I0713 [ADL33456.1]; bpr_I0759 [ADL33502.1]; bpr_I0761 [ADL33504.1]; bpr_I0762 [ADL33505.1]; bpr_I0813 [ADL33556.1]; bpr_I1518 [ADL34255.1]; bpr_I1653 [ADL34390.1]; bpr_I1713 [ADL34450.1]; bpr_I1799 [ADL34535.1]; bpr_I2183 [ADL34916.1]; bpr_I2185 [ADL34918.1]; bpr_I2313 [ADL35046.1]; bpr_I2421 [ADL35154.1]; bpr_I2547 [ADL35280.1]; bpr_I2569 [ADL35302.1]; bpr_I2574 [ADL35307.1]; bpr_I2575 [ADL35308.1]; bpr_I0393 [ADL33141.1]; bpr_I0402 [ADL33150.1]; bpr_I0409 [ADL33157.1]; bpr_I0438 [ADL33186.1]; bpr_I0454 [ADL33202.1]; bpr_I0493 [ADL33240.1]; bpr_I0495 [ADL33242.1]; bpr_I0498 [ADL33245.1]; bpr_I0505 [ADL33252.1]; bpr_I0519 [ADL33265.1]; bpr_I1109 [ADL33849.1]; bpr_I1110 [ADL33850.1]; bpr_I2168 [ADL34901.1]; bpr_I2179 (fragment) [ADL34912.1]; bpr_I2184 [ADL34917.1]; bpr_I2308 [ADL35041.1]; bpr_I2328 [ADL35061.1]; bpr_I2383 [ADL35116.1]; bpr_I2433 [ADL35166.1]; bpr_I2519 [ADL35252.1]; bpr_I2523 [ADL35256.1]; bpr_I2557 [ADL35290.1]; bpr_I2565 [ADL35298.1]
GT2+GT2 (1): bpr_I0553 [ADL33299.1]
GT4 (29): bpr_I0134 [ADL32884.1]; bpr_I0344 [ADL33092.1]; bpr_I0349 [ADL33097.1]; bpr_I0359 [ADL33107.1]; bpr_I0365 [ADL33113.1]; bpr_I0381 [ADL33129.1]; bpr_I0389 [ADL33137.1]; bpr_I0392 [ADL33140.1]; bpr_I0442 [ADL33190.1]; bpr_I0573 [ADL33318.1]; bpr_I0711 [ADL33454.1]; bpr_I0811 [ADL33554.1]; bpr_I0814 [ADL33557.1]; bpr_I0818 [ADL33561.1]; bpr_I1791 [ADL34527.1]; bpr_I2533 [ADL35266.1]; bpr_I2539 [ADL35272.1]; bpr_I0149 [ADL32899.1]; bpr_I0352 [ADL33100.1]; bpr_I0398 [ADL33146.1]; bpr_I0408 [ADL33156.1]; bpr_I0455 [ADL33203.1]; bpr_I0716 [ADL33459.1]; bpr_I1112 [ADL33852.1]; bpr_I2531 [ADL35264.1]; bpr_I2534 [ADL35267.1]; bpr_I2535 [ADL35268.1]; bpr_I2567 [ADL35300.1]; bpr_I2568 [ADL35301.1]
GT5 (1): bpr_I1257 [ADL33995.1]
GT8 (3): bpr_I0445 [ADL33193.1]; bpr_I2403 [ADL35136.1]; bpr_I0447 [ADL33195.1]
GT11 (7): bpr_I0382 [ADL33130.1]; bpr_I0403 [ADL33151.1]; bpr_I0413 [ADL33161.1]; bpr_I0497 [ADL33244.1]; bpr_I2517 [ADL35250.1]; bpr_I2527 [ADL35260.1]; bpr_I2525 [ADL35258.1]
GT17 (1): bpr_I2522 [ADL35255.1]
GT26 (1): bpr_I0514 [ADL33260.1]
GT28 (1): bpr_I0030 [ADL32782.1]
GT32 (1): bpr_I2181 [ADL34914.1]
GT35 (2): bpr_I2118 [ADL34851.1]; bpr_I2847 [ADL35577.1]
GT51 (1): bpr_I2459 [ADL35192.1]
GT111 (1): bpr_I2166 (fragment) [ADL34899.1]
GT119 (3): bpr_I1864 (FtsW) [ADL34598.1]; bpr_I1482 (Roda1) [ADL34219.1]; bpr_I1645 (Roda2) [ADL34382.1]
GT122 (2): bpr_I2570 [ADL35303.1]; bpr_I0714 [ADL33457.1]
GT125 (2): bpr_I2521 [ADL35254.1]; bpr_I0515 [ADL33261.1]
GTnc (4): bpr_I2417 [ADL35150.1]; bpr_I0405 [ADL33153.1]; bpr_I2555 [ADL35288.1]; bpr_I2558 [ADL35291.1]
PL1+CBM77 (1): bpr_I2372 [ADL35105.1]
PL27 (1): bpr_III172 [ADL35858.1]
PL33 (1): bpr_I2146 [ADL34879.1]
CE2 (1): acetylxylan esterase (bpr_I2939) [ADL35669.1]
CE4 (1): bpr_I0951 [ADL33693.1]
CE8 (1): pectin methylesterase (bpr_I1084) [ADL33824.1]
CE9 (1): bpr_I2639 [ADL35372.1]
CE12 (2): bpr_I1146 [ADL33886.1]; bpr_I1586 [ADL34323.1]
CE12+PL11 (1): bpr_I1204 [ADL33943.1]
CE20 (1): bpr_I0174 [ADL32924.1]
CEnc+CBMnc+CBMnc+PL9 (1): bpr_I2473 [ADL35206.1]
CBM2+CBM2 (1): bpr_I0736 [ADL33479.1]
CBM2+GH5 (1): bpr_I1499 [ADL34236.1]
CBM6+CBM6+CBM6+CBM2+CBM2 (1): bpr_I1599 [ADL34336.1]
CBM13+PL9 (1): bpr_III190 [ADL35876.1]
CBM34+GH13 (2): bpr_I2684 [ADL35417.1]; bpr_I2904 [ADL35634.1]
CBM41+CBM48+GH13 (1): bpr_III161 [ADL35847.1]
CBM48+GH13 (3): bpr_I0060 [ADL32812.1]; bpr_I1232 [ADL33971.1]; bpr_I1344 [ADL34082.1]
CBM86+GH10+CBM9 (1): bpr_I0026 [ADL32778.1]
CBM114+CE26 (1): bpr_I1792 [ADL34528.1]